Organism: Cardamine hirsuta
Source: MapMan bin assignment (PLAZA 5.0)

Genes assigned to this bin (1):
- CARHR251700

MapMan bin: RNA biosynthesis > transcriptional regulation > Homeobox  transcription factor superfamily > transcription factor (HOX)
Identifier: 15.5.3.7
Parent bin: RNA biosynthesis > transcriptional regulation > Homeobox  transcription factor superfamily
